EMBL GEMs Psychromonas ingrahamii 37: Transport, extracellular
Organism: Psychromonas ingrahamii 37
31 reactions and 27 genes.
The model file names no subsystems; reactions are grouped by the subsystem or pathway that their identifiers have in BiGG, VMH, KEGG or MetaCyc, so a group may be only a fragment of its pathway.

reaction | equation | compartment | EC | gene rule | PMID
Acetaldehyde reversible transport | Acetaldehyde [extracellular space] <=> Acetaldehyde [cytosol] | several | - | none (spontaneous) | -
L alanine reversible transport via proton symport | L-Alanine [extracellular space] + H+ [extracellular space] <=> L-Alanine [cytosol] + H+ [cytosol] | several | - | WP_011770393.1 | -
Alanine-Sodium symporter | L-Alanine [extracellular space] + Sodium [extracellular space] => L-Alanine [cytosol] + Sodium [cytosol] | several | - | WP_011770393.1 | -
Benzoate transport (diffusion) | Benzoate [extracellular space] <=> Benzoate [cytosol] | several | - | none (spontaneous) | -
CO2 transporter via diffusion | CO2 [extracellular space] <=> CO2 [cytosol] | several | - | none (spontaneous) | -
Deoxyadenosine transport in via proton symport | Deoxyadenosine [extracellular space] + H+ [extracellular space] => Deoxyadenosine [cytosol] + H+ [cytosol] | several | - | WP_011771120.1 | -
Deoxycytidine transport in via proton symport | Deoxycytidine [extracellular space] + H+ [extracellular space] => Deoxycytidine [cytosol] + H+ [cytosol] | several | - | WP_011771120.1 | -
D lactate transport via proton symport | H+ [extracellular space] + D-Lactate [extracellular space] <=> H+ [cytosol] + D-Lactate [cytosol] | several | - | WP_011769799.1 | -
Deoxyuridine transport in via proton symport | Deoxyuridine [extracellular space] + H+ [extracellular space] => Deoxyuridine [cytosol] + H+ [cytosol] | several | - | WP_011771120.1 | -
Formate transport via diffusion | Formate [extracellular space] <=> Formate [cytosol] | several | - | WP_011771545.1 | -
Glycolate transport via proton symport, reversible | Glycolate [extracellular space] + H+ [extracellular space] <=> Glycolate [cytosol] + H+ [cytosol] | several | - | - | -
Glycine reversible transport via proton symport | Glycine [extracellular space] + H+ [extracellular space] <=> Glycine [cytosol] + H+ [cytosol] | several | - | WP_011770393.1 | -
H2O transport via diffusion | H2O [extracellular space] <=> H2O [cytosol] | several | - | none (spontaneous) | -
H2St | Hydrogen sulfide [extracellular space] <=> Hydrogen sulfide [cytosol] | several | - | none (spontaneous) | -
Potassium reversible transport  via proton symport | H+ [extracellular space] + Potassium [extracellular space] => H+ [cytosol] + Potassium [cytosol] | several | - | WP_011768515.1 or WP_011768624.1 or WP_011771212.1 or WP_041766022.1 or WP_041767287.1 | -
Lactose transport via proton symport | H+ [extracellular space] + Lactose [extracellular space] <=> H+ [cytosol] + Lactose [cytosol] | several | - | - | -
Sodium proton antiporter  HNA is 11 | Sodium [cytosol] + H+ [extracellular space] => H+ [cytosol] + Sodium [extracellular space] | several | - | WP_011768640.1 or WP_011769738.1 or WP_011769739.1 or WP_011769740.1 or WP_011769742.1 or WP_011769743.1 or WP_011769744.1 | -
Sodium proton antiporter (H:NA is 1.5) | 2 Sodium [cytosol] + 3 H+ [extracellular space] => 3 H+ [cytosol] + 2 Sodium [extracellular space] | several | - | WP_041766904.1 | -
Ammonia reversible transport | Ammonium [extracellular space] <=> Ammonium [cytosol] | several | - | WP_041766582.1 (can also be spontaneous) | -
O2 transport  diffusion | O2 [extracellular space] <=> O2 [cytosol] | several | - | none (spontaneous) | -
Phosphate reversible transport via symport | H+ [extracellular space] + Phosphate [extracellular space] <=> H+ [cytosol] + Phosphate [cytosol] | several | - | WP_011768607.1 or WP_011770640.1 or WP_011770642.1 | -
L proline reversible transport via proton symport | H+ [extracellular space] + L-Proline [extracellular space] <=> H+ [cytosol] + L-Proline [cytosol] | several | - | WP_011771725.1 | -
Na+/Proline-L symporter | Sodium [extracellular space] + L-Proline [extracellular space] => Sodium [cytosol] + L-Proline [cytosol] | several | - | WP_011771725.1 | -
L-serine via sodium symport | Sodium [extracellular space] + L-Serine [extracellular space] => Sodium [cytosol] + L-Serine [cytosol] | several | - | WP_011768918.1 | -
SO4t4 2 | 2 Sodium [extracellular space] + Sulfate [extracellular space] => 2 Sodium [cytosol] + Sulfate [cytosol] | several | - | WP_011769633.1 | -
Spermidine transport out via proton antiport | Spermidine [cytosol] + H+ [extracellular space] => H+ [cytosol] + Spermidine [extracellular space] | several | - | WP_011771628.1 | -
Succinate transport via proton symport | H+ [extracellular space] + Succinate [extracellular space] <=> H+ [cytosol] + Succinate [cytosol] | several | - | WP_011769726.1 | -
L-threonine  via sodium symport | Sodium [extracellular space] + L-Threonine [extracellular space] => Sodium [cytosol] + L-Threonine [cytosol] | several | - | WP_011768918.1 | -
Uracil transport via facilated diffusion | Uracil [extracellular space] <=> Uracil [cytosol] | several | - | WP_011769985.1 | -
Uridine transport in via proton symport | H+ [extracellular space] + Uridine [extracellular space] => H+ [cytosol] + Uridine [cytosol] | several | - | WP_011771120.1 | -
Xanthine reversible transport | Xanthine [extracellular space] <=> Xanthine [cytosol] | several | - | - | -

Genes: WP_011770393.1, WP_011771120.1, WP_011769799.1, WP_011771545.1, WP_011768515.1, WP_011768624.1, WP_011771212.1, WP_041766022.1, WP_041767287.1, WP_011768640.1, WP_011769738.1, WP_011769739.1, WP_011769740.1, WP_011769742.1, WP_011769743.1, WP_011769744.1, WP_041766904.1, WP_041766582.1, WP_011768607.1, WP_011770640.1, WP_011770642.1, WP_011771725.1, WP_011768918.1, WP_011769633.1, WP_011771628.1, WP_011769726.1, WP_011769985.1